Galactose metabolism in Pseudoroseicyclus aestuarii

Class: Carbohydrate metabolism. Proteins placed by automatic annotation (unreviewed entries).

Member: UDP-glucose 4-epimerase (EC 5.1.3.2). Genes: DFP88_10540 (A0A318STL6)
  UDP-alpha-D-glucose = UDP-alpha-D-galactose [RHEA:22168]
